Organism: Methylosinus sporium. Proteins placed by automatic annotation (unreviewed entries).

Other members. Genes: C5689_14295 (A0A2U1SNH3), C5689_12945 (A0A2U1SPA6), C5689_02490 (A0A2U1SUY7)

Pathway: osmoregulated periplasmic glucan (OPG) biosynthesis (glycan metabolism) in Methylosinus sporium.
